Coenzyme metabolism > iron-sulfur cluster assembly machinery > mitochondrial ISC system > export machinery > sulfhydryl oxidase (ERV1)
Pisum sativum, MapMan bin assignment (PLAZA 5.0)

Identifier: 7.11.2.3.2
Parent bin: Coenzyme metabolism > iron-sulfur cluster assembly machinery > mitochondrial ISC system > export machinery

Genes assigned to this bin (3):
- Psat6g139520
- Psat4g180760
- Psat7g087120
